Pyridoxal 5'-phosphate biosynthesis in Micromonospora deserti

Class: Cofactor biosynthesis. Proteins placed by automatic annotation (unreviewed entries).

Member: pyridoxal 5'-phosphate synthase (glutamine hydrolyzing) (EC 4.3.3.6). Genes: pdxS (C1I99_25825, A0A2W2CVH6)
  aldehydo-D-ribose 5-phosphate + D-glyceraldehyde 3-phosphate + L-glutamine = pyridoxal 5'-phosphate + L-glutamate + phosphate + 3 H2O + H(+) [RHEA:31507]
Member: pyridoxal 5'-phosphate synthase (glutamine hydrolyzing) (EC 4.3.3.6); glutaminase (EC 3.5.1.2). Genes: pdxT (C1I99_25820, A0A2W2BPI5)
  aldehydo-D-ribose 5-phosphate + D-glyceraldehyde 3-phosphate + L-glutamine = pyridoxal 5'-phosphate + L-glutamate + phosphate + 3 H2O + H(+) [RHEA:31507]
  L-glutamine + H2O = L-glutamate + NH4(+) [RHEA:15889]
